D-alanine biosynthesis in Rhodovulum kholense

Class: Amino-acid biosynthesis. Proteins placed by automatic annotation (unreviewed entries).

Sub-pathway: D-alanine from L-alanine
Step 1 of 1: alanine racemase (EC 5.1.1.1). Genes: C8N38_10191 (A0A8E2VPM5)
  L-alanine = D-alanine [RHEA:20249]
